# Solute transport > carrier-mediated transport > MFS superfamily > anion transporter (NRT1/PTR)

Organism: Malus domestica
Source: MapMan bin assignment (PLAZA 5.0)

Genes assigned to this bin (113):
- MD00G1201300
- MD01G1112600
- MD01G1141500
- MD01G1162500
- MD01G1162600
- MD02G1228800
- MD02G1287700
- MD02G1287800
- MD02G1287900
- MD02G1288000
- MD02G1288100
- MD02G1288200
- MD03G1016400
- MD03G1016700
- MD03G1076700
- MD03G1076900
- MD03G1108700
- MD03G1108900
- MD03G1109100
- MD03G1109300
- MD04G1086300
- MD04G1086400
- MD04G1137500
- MD04G1138500
- MD04G1147500
- MD04G1147600
- MD04G1148300
- MD04G1184500
- MD05G1000900
- MD05G1164400
- MD05G1164600
- MD05G1164700
- MD05G1192100
- MD05G1293900
- MD05G1342600
- MD06G1029400
- MD06G1186500
- MD06G1186700
- MD06G1186800
- MD07G1038600
- MD07G1038800
- MD07G1038900
- MD07G1039100
- MD07G1039200
- MD07G1039600
- MD07G1082700
- MD07G1180500
- MD07G1205700
- MD07G1230600
- MD08G1022500
- MD08G1040500
- MD08G1218300
- MD08G1248200
- MD09G1040700
- MD09G1113000
- MD10G1153900
- MD10G1154000
- MD10G1271800
- MD11G1017300
- MD11G1081100
- MD11G1081200
- MD11G1121600
- MD11G1122000
- MD11G1122100
- MD11G1122200
- MD11G1122300
- MD11G1122500
- MD12G1152300
- MD12G1153900
- MD12G1154200
- MD12G1160700
- MD12G1160900
- MD12G1161800
- MD12G1161900
- MD12G1197600
- MD12G1197700
- MD13G1013700
- MD13G1043100
- MD13G1043200
- MD13G1079300
- MD13G1080000
- MD13G1080300
- MD13G1131800
- MD13G1136700
- MD13G1165300
- MD13G1218900
- MD14G1192700
- MD14G1192800
- MD14G1193100
- MD14G1193200
- MD14G1194100
- MD15G1019900
- MD15G1173700
- MD15G1173800
- MD15G1190800
- MD15G1380100
- MD15G1406500
- MD15G1406600
- MD15G1406700
- MD15G1443100
- MD16G1010600
- MD16G1010700
- MD16G1044000
- MD16G1079100
- MD16G1079900
- MD16G1080000
- MD16G1080100
- MD16G1132000
- MD16G1142100
- MD16G1224200
- MD16G1277800
- MD17G1041000
- MD17G1103000

Identifier: 24.2.2.9
Parent bin: Solute transport > carrier-mediated transport > MFS superfamily
